# Base excision repair - Guptibacillus hwajinpoensis
KEGG pathway phj03410
Organism: Guptibacillus hwajinpoensis (Prokaryotes > Bacteria > Bacilli > Guptibacillus)
The steps and any description are KEGG's general ones. This genome's genes are matched to them by orthology.
Class: Genetic Information Processing > Replication and repair

Genes
  nth (LC071_02360): endonuclease III [K10773; EC 3.2.2.-, 4.2.99.18]
  mutY (LC071_14400): A/G-specific adenine glycosylase [K03575; EC 3.2.2.31]
  LC071_17955: DNA-3-methyladenine glycosylase [K03652; EC 3.2.2.21]
  mutM (LC071_05515): DNA-formamidopyrimidine glycosylase [K10563; EC 3.2.2.23, 4.2.99.18]
  nei (LC071_16300): endonuclease VIII [K05522; EC 3.2.2.-, 4.2.99.18]
  LC071_14330: DNA-3-methyladenine glycosylase [K01247; EC 3.2.2.21]
  LC071_16120: DNA-3-methyladenine glycosylase I [K01246; EC 3.2.2.20]
  mug (LC071_00815): G/U mismatch-specific DNA glycosylase [K03649; EC 3.2.2.28]
  LC071_09520: endonuclease/exonuclease/phosphatase family protein [K01142; EC 3.1.11.2]
  LC071_04185: deoxyribonuclease IV [K01151; EC 3.1.21.2]
  ligA (LC071_13590): NAD-dependent DNA ligase LigA [K01972; EC 6.5.1.2]
